Organism: Vigna radiata

Inferred computationally, by protein orthology, from the curated rice pathway; names of forms and residue numbers follow that pathway's proteins.

Steps, following the curated links (steps without a link are placed after those that make their inputs):

Reaction 1: UDP-N-acetylmuramoylalanine--D-glutamate ligase
Inputs: UDP-N-acetylmuramoyl-L-alanine + D-Glu + ATP
Outputs: UDP-N-acetylmuramoyl-L-alanyl-D-glutamate + Pi + ADP
Location: cytosol
Enzyme or catalyst: LOC106768412, UDP-N-acetylmuramoylalanine-D-glutamate ligase activity (EC 6.3.2.9)
Where:
  D-Glu = D-glutamic acid
  UDP-N-acetylmuramoyl-L-alanyl-D-glutamate = UDP-N-acetylmuramoyl-L-alanyl-D-glutamic acid
Followed by: step 2

Reaction 2: UDP-N-acetylmuramoylalanyl-D-glutamate--2,6-diaminopimelate ligase
Inputs: UDP-N-acetylmuramoyl-L-alanyl-D-glutamate + meso-diaminopimelate + ATP
Outputs: UDP-N-acetylmuramoyl-L-alanyl-D-glutamyl-meso-2,6-diaminoheptanedioate + Pi + ADP
Location: cytosol
Enzyme or catalyst: LOC106768412, UDP-N-acetylmuramoylalanine-D-glutamate ligase activity (EC 6.3.2.9)
Where:
  meso-diaminopimelate = meso-2,6-diaminopimelic acid
  UDP-N-acetylmuramoyl-L-alanyl-D-glutamyl-meso-2,6-diaminoheptanedioate = UDP-N-acetylmuramoyl-L-alanyl-D-gamma-glutamyl-meso-2,6-diaminoheptanedioic acid
Followed by: step 4

Reaction 3: D-alanine--D-alanine ligase
Inputs: 2 D-Ala [cytosol] + ATP [cytosol]
Outputs: D-alanyl-D-alanine [cytoplasm] + Pi [cytosol] + ADP [cytosol]
Enzyme or catalyst: D-alanine--D-alanine ligase [cytosol], D-alanine-D-alanine ligase activity (EC 6.3.2.4)
Where:
  D-Ala = D-alanine
  D-alanine--D-alanine ligase = any of LOC106772452, LOC106759248
Followed by: step 4

Reaction 4: UDP-N-acetylmuramoylalanyl-D-glutamyl-2,6-diaminopimelate--D-alanyl- D-alanine ligase
Inputs: UDP-N-acetylmuramoyl-L-alanyl-D-glutamyl-meso-2,6-diaminoheptanedioate [cytosol] + D-alanyl-D-alanine [cytoplasm] + ATP [cytosol]
Outputs: a UDP-N-acetylmuramoyl-pentapeptide [cytosol] + Pi [cytosol] + ADP [cytosol]
Enzyme or catalyst: LOC106768412 [cytosol], UDP-N-acetylmuramoylalanine-D-glutamate ligase activity (EC 6.3.2.9)

Reaction 5: UDP-N-acetylglucosamine 1-carboxyvinyltransferase
Inputs: UDP-GlcNAc + PEP
Outputs: UDP-GlcNAc-enolpyruvate + Pi
Location: cytosol
Enzyme or catalyst: LOC106774201, UDP-N-acetylglucosamine 1-carboxyvinyltransferase activity (EC 2.5.1.7)
Where:
  UDP-GlcNAc = UDP-N-acetyl-alpha-D-glucosamine(2-)
  PEP = phosphonatoenolpyruvate
  UDP-GlcNAc-enolpyruvate = UDP-N-acetyl-3-O-(1-carboxyvinyl)-D-glucosamine

Participating genes (4): LOC106759248, LOC106768412, LOC106772452, LOC106774201

Pathway: Peptidoglycan biosynthesis I
Plant Reactome R-VRA-1119436

Parent pathway: Carbohydrate metabolism